A KEGG organism pathway
Organism: Psychroflexus torquis (Prokaryotes > Bacteria > Bacteroidota > Psychroflexus)
Projected from a reference pathway through KEGG orthologs, so not all of it need apply to this organism.

[Genes]
* P700755_002462: 5-formyltetrahydrofolate cyclo-ligase [K01934; EC 6.3.3.2]
* P700755_003057: dihydrofolate reductase FolA [K00287; EC 1.5.1.3]
* P700755_000499: glycine hydroxymethyltransferase GlyA [K00600; EC 2.1.2.1]
* P700755_003064: thymidylate synthase ThyA [K00560; EC 2.1.1.45]

The pathway described above: Folate transport and metabolism - Psychroflexus torquis
KEGG pathway ptq04981
Class: Organismal Systems > Digestive system
